Glycolysis in Steroidobacter agaridevorans

Class: Carbohydrate degradation. Proteins placed by automatic annotation (unreviewed entries).

Sub-pathway: D-glyceraldehyde 3-phosphate and glycerone phosphate from D-glucose
Step 2 of 4: glucose-6-phosphate isomerase (EC 5.3.1.9). Genes: pgi (GCM10011487_40030, A0A829YGF6)
  alpha-D-glucose 6-phosphate = beta-D-fructose 6-phosphate [RHEA:11816]
Step 3 of 4: diphosphate--fructose-6-phosphate 1-phosphotransferase (EC 2.7.1.90). Genes: pfp (GCM10011487_60250, A0A829YL42)
  beta-D-fructose 6-phosphate + diphosphate = beta-D-fructose 1,6-bisphosphate + phosphate + H(+) [RHEA:13613]
Step 4 of 4: fructose-bisphosphate aldolase (EC 4.1.2.13). Genes: fbaB (GCM10011487_64250, A0A829YM89)
  beta-D-fructose 1,6-bisphosphate = D-glyceraldehyde 3-phosphate + dihydroxyacetone phosphate [RHEA:14729]

Sub-pathway: D-glyceraldehyde 3-phosphate from glycerone phosphate
Step 1 of 1: triose-phosphate isomerase (EC 5.3.1.1). Genes: tpiA (GCM10011487_68630, A0A829YPZ2)
  D-glyceraldehyde 3-phosphate = dihydroxyacetone phosphate [RHEA:18585]

Sub-pathway: pyruvate from D-glyceraldehyde 3-phosphate
Step 2 of 5: phosphoglycerate kinase (EC 2.7.2.3). Genes: pgk (GCM10011487_60060, A0A829YND9)
  (2R)-3-phosphoglycerate + ATP = (2R)-3-phospho-glyceroyl phosphate + ADP [RHEA:14801]
Step 3 of 5: phosphoglycerate mutase (2,3-diphosphoglycerate-dependent) (EC 5.4.2.11); phosphoglycerate mutase (2,3-diphosphoglycerate-independent) (EC 5.4.2.12). Genes: gpmA (GCM10011487_15370, A0A829Y8B6)
  (2R)-2-phosphoglycerate = (2R)-3-phosphoglycerate [RHEA:15901]
Step 4 of 5: phosphopyruvate hydratase (EC 4.2.1.11). Genes: eno_1 (GCM10011487_12130, A0A829Y846), eno_2 (GCM10011487_27750, A0A829YC40)
  (2R)-2-phosphoglycerate = phosphoenolpyruvate + H2O [RHEA:10164]
Step 5 of 5: pyruvate kinase (EC 2.7.1.40). Genes: GCM10011487_60050 (A0A829YL17)
  pyruvate + ATP = phosphoenolpyruvate + ADP + H(+) [RHEA:18157]
